Pathway: Sulfur relay system - Providencia stuartii MRSN 2154
KEGG pathway psi04122
Organism: Providencia stuartii MRSN 2154 (Prokaryotes > Bacteria > Enterobacteria > Providencia)
Projected from a reference pathway through KEGG orthologs, so not all of it need apply to this organism.
Class: Genetic Information Processing > Folding, sorting and degradation

[Interactions and regulation (reference wiring, genes placed by orthology)]
S70_03015 [iscS] activates S70_16020 [TST].
S70_03015 [iscS] activates S70_13640 [tusA].
S70_13640 [tusA] activates S70_08680 [tusD].
S70_08680 [tusD] activates S70_08675 [tusC] and S70_17355 [tusE].
S70_17355 [tusE] activates mnmA by binding.
S70_15965 [moaD] binds S70_16125 [moeB].
S70_15965 [moaD] activates moaE.
S70_03015 [iscS] activates S70_16125 [moeB].
S70_08670 [tusB] activates S70_08675 [tusC].
S70_03015 [iscS] activates S70_06850 [thiI].
S70_06850 [thiI] binds S70_08570 [thiF].
S70_08575 [thiS] activates S70_08570 [thiF].

[Genes]
S70_03015: cysteine desulfurase [K04487; EC 2.8.1.7]
S70_16020: 3-mercaptopyruvate sulfurtransferase [K01011; EC 2.8.1.1, 2.8.1.2]
S70_13640: sulfur transfer protein SirA [K04085; EC 2.8.1.-]
S70_08670: DsrH-like sulfur reduction protein [K07237]
S70_08675: sulfur relay protein TusC [K07236]
S70_08680: sulfur transfer complex subunit TusD [K07235; EC 2.8.1.-]
S70_17355: TusE/DsrC/DsvC family sulfur relay protein [K11179; EC 2.8.1.-]
mnmA (S70_01455): tRNA-specific 2-thiouridylase MnmA [K00566; EC 2.8.1.13]
moaE (S70_15970): molybdopterin guanine dinucleotide biosynthesis protein MoaE [K03635; EC 2.8.1.12]
moaA (S70_15955): molybdenum cofactor biosynthesis protein A [K03639; EC 4.1.99.22]
S70_15965: molybdopterin converting factor subunit 1 [K03636]
S70_16125: molybdopterin biosynthesis protein MoeB [K21029; EC 2.7.7.80]
moaC (S70_15960): molybdenum cofactor biosynthesis protein MoaC [K03637; EC 4.6.1.17]
mogA (S70_07250): molybdenum cofactor biosynthesis protein MogA [K03831; EC 2.7.7.75]
S70_06850: tRNA s(4)U8 sulfurtransferase [K03151; EC 2.8.1.4]
S70_08575: sulfur carrier protein ThiS [K03154]
S70_08570: 4-methyl-5-(beta-hydroxyethyl)thiazole monophosphate synthesis protein [K03148; EC 2.7.7.73]
